DTDP-L-rhamnose biosynthesis in Bacteroides caccae CL03T12C61

Class: Carbohydrate biosynthesis. Proteins placed by automatic annotation (unreviewed entries).

Member: dTDP-4-dehydrorhamnose 3,5-epimerase (EC 5.1.3.13). Genes: HMPREF1061_01932 (I9PZH1), HMPREF1061_01814 (I9PZU6)
  dTDP-4-dehydro-6-deoxy-alpha-D-glucose = dTDP-4-dehydro-beta-L-rhamnose [RHEA:16969]
Member: dTDP-4-dehydrorhamnose reductase (EC 1.1.1.133). Genes: HMPREF1061_01816 (I8V6J2), HMPREF1061_01815 (I9EP66), HMPREF1061_02726 (I9PS45), HMPREF1061_01687 (I9PYW7)
  dTDP-beta-L-rhamnose + NADP(+) = dTDP-4-dehydro-beta-L-rhamnose + NADPH + H(+) [RHEA:21796]
